# Nr1d2
Organism: Mus musculus (translated from human by orthology)
Identifier: Q60674
Protein name: Nuclear receptor subfamily 1 group D member 2

Regulation collected from pathway and interaction resources:
Ar (Androgen receptor) regulates transcription of Nr1d2 [HTRIdb; PMID 20610535]
Rora (Nuclear receptor ROR-alpha) induces transcription of Nr1d2 [ExTRI, NTNU.Curated; PMID 21818335]
Transcription factors without a cited paper, each regulates transcription of Nr1d2: Bmal1, Clock [TFe, DoRothEA confidence A]
Binding partners, no direction known: Ncor1 [HINT, HPRD, SPIKE; PMID 33571111, 9611234, 8948627, 9482666, 16713569]; Nr1d1 [HINT, HPRD; PMID 33961781, 15604093]